Purine biosynthesis in Desulforamulus ruminis DSM 2154

Genome GCF_000215085.1 (Clostridia); 15 of 20 orthologous groups present.

- PurF, Glutamine phosphoribosylpyrophosphate amidotransferase (COG0034; EC 2.4.2.14): DESRU_RS06550 (WP_013841327.1, 474 aa)
  5-phospho-beta-D-ribosylamine + L-glutamate + diphosphate = 5-phospho-alpha-D-ribose 1-diphosphate + L-glutamine + H2O
- PurD, Phosphoribosylamine-glycine ligase (COG0151; EC 6.3.4.13): DESRU_RS06570 (WP_013841331.1, 422 aa)
  5-phospho-beta-D-ribosylamine + glycine + ATP = N(1)-(5-phospho-beta-D-ribosyl)glycinamide + ADP + phosphate + H(+)
- PurN, Folate-dependent phosphoribosylglycinamide formyltransferase (COG0299; EC 2.1.2.2): DESRU_RS06560 (WP_013841329.1, 208 aa)
  N(1)-(5-phospho-beta-D-ribosyl)glycinamide + (6R)-10-formyltetrahydrofolate = N(2)-formyl-N(1)-(5-phospho-beta-D-ribosyl)glycinamide + (6S)-5,6,7,8-tetrahydrofolate + H(+)
- PurL1, Phosphoribosylformylglycinamidine (FGAM) synthase, synthetase domain (COG0046; EC 6.3.5.3): DESRU_RS06545 (WP_013841326.1, 739 aa)
  N(2)-formyl-N(1)-(5-phospho-beta-D-ribosyl)glycinamide + L-glutamine + ATP + H2O = 2-formamido-N(1)-(5-O-phospho-beta-D-ribosyl)acetamidine + L-glutamate + ADP + phosphate + H(+)
- PurL2, Phosphoribosylformylglycinamidine (FGAM) synthase, glutamine amidotransferase domain (COG0047; EC 6.3.5.3): DESRU_RS06540 (WP_013841325.1, 233 aa)
  N(2)-formyl-N(1)-(5-phospho-beta-D-ribosyl)glycinamide + L-glutamine + ATP + H2O = 2-formamido-N(1)-(5-O-phospho-beta-D-ribosyl)acetamidine + L-glutamate + ADP + phosphate + H(+)
- PurS, Phosphoribosylformylglycinamidine (FGAM) synthase, PurS subunit (COG1828; EC 6.3.5.3): DESRU_RS06535 (WP_013841324.1, 82 aa)
  N(2)-formyl-N(1)-(5-phospho-beta-D-ribosyl)glycinamide + L-glutamine + ATP + H2O = 2-formamido-N(1)-(5-O-phospho-beta-D-ribosyl)acetamidine + L-glutamate + ADP + phosphate + H(+)
- PurM, Phosphoribosylaminoimidazole (AIR) synthetase (COG0150; EC 6.3.3.1): DESRU_RS06555 (WP_013841328.1, 350 aa)
  2-formamido-N(1)-(5-O-phospho-beta-D-ribosyl)acetamidine + ATP = 5-amino-1-(5-phospho-beta-D-ribosyl)imidazole + ADP + phosphate + H(+)
- PurE, Phosphoribosylcarboxyaminoimidazole (NCAIR) mutase (COG0041; EC 5.4.99.18): DESRU_RS06520 (WP_013841321.1, 171 aa)
  5-carboxyamino-1-(5-phospho-D-ribosyl)imidazole + H(+) = 5-amino-1-(5-phospho-D-ribosyl)imidazole-4-carboxylate
- PurC, Phosphoribosylaminoimidazole-succinocarboxamide (SAICAR) synthase (COG0152; EC 6.3.2.6): DESRU_RS06530 (WP_013841323.1, 235 aa)
  5-amino-1-(5-phospho-D-ribosyl)imidazole-4-carboxylate + L-aspartate + ATP = (2S)-2-[5-amino-1-(5-phospho-beta-D-ribosyl)imidazole-4-carboxamido]succinate + ADP + phosphate + 2 H(+)
- PurB, Adenylosuccinate lyase (COG0015; EC 4.3.2.2): DESRU_RS06525 (WP_013841322.1, 430 aa)
  (1) N(6)-(1,2-dicarboxyethyl)-AMP = fumarate + AMP. (2) (2S)-2-[5-amino-1-(5-phospho-beta-D-ribosyl)imidazole-4-carboxamido]succinate = 5-amino-1-(5-phospho-beta-D-ribosyl)imidazole-4-carboxamide + fumarate
- PurH, Phosphoribosylaminoimidazolecarboxamide formyltransferase (AICAR transformylase) (COG0138; EC 2.1.2.3): DESRU_RS06565 (WP_013841330.1, 514 aa)
  (6R)-10-formyltetrahydrofolate + 5-amino-1-(5-phospho-beta-D-ribosyl)imidazole-4-carboxamide = 5-formamido-1-(5-phospho-D-ribosyl)imidazole-4-carboxamide + (6S)-5,6,7,8-tetrahydrofolate
- PurA, Adenylosuccinate synthase (COG0104; EC 6.3.4.4): DESRU_RS19505 (WP_013843820.1, 428 aa)
  IMP + L-aspartate + GTP = N(6)-(1,2-dicarboxyethyl)-AMP + GDP + phosphate + 2 H(+)
- GuaB, IMP dehydrogenase/GMP reductase (COG0516; EC 1.1.1.205): DESRU_RS09950 (WP_013841977.1, 484 aa)
  IMP + NAD(+) + H2O = XMP + NADH + H(+)
- GuaA1, GMP synthase, glutamine amidotransferase domain (COG0518; EC 6.3.5.2): DESRU_RS06500 (WP_013841316.1, 513 aa)
  XMP + L-glutamine + ATP + H2O = GMP + L-glutamate + AMP + diphosphate + 2 H(+)
- GuaA2, GMP synthase, PP-ATPase domain/subunit (COG0519; EC 6.3.5.2): DESRU_RS06500 (WP_013841316.1, 513 aa)
  XMP + L-glutamine + ATP + H2O = GMP + L-glutamate + AMP + diphosphate + 2 H(+)
Not found in this genome: PurT (COG0027), PurU (COG0788), PurK (COG0026), PurP (COG1759), PurO (COG3363)
